Reactions with no subsystem in Bacteroides thetaiotaomicron 7330
Subsystem of AGORA2 Bacteroides thetaiotaomicron 7330, a genome-scale metabolic model of Bacteroides thetaiotaomicron 7330, version 2.01. It holds 13 reactions and 2 genes.

reaction | equation | compartment | EC | gene rule | PMID
ATPS4pp: ATP synthase (four protons for one ATP), periplasmatic | ADP [cytosol] + 4 H+ [periplasm] + phosphate [cytosol] -> ATP [cytosol] + H2O [cytosol] + 3 H+ [cytosol] | several | - | - | -
CYTBDpp: cytochrome oxidase bd (ubiquinol-8: 2 protons), periplasmatic | 2 H+ [cytosol] + 0.5 O2 [cytosol] + Ubiquinol-8 [cytosol] -> H2O [cytosol] + 2 H+ [periplasm] + Ubiquinone-8 [cytosol] | several | - | - | -
HYD4: hydrogen:ferredoxin oxidoreductase | Reduced ferredoxin -> Oxidized ferredoxin + Hydrogen | cytosol | 1.12.7.2 | - | -
HYD1pp: hydrogenase (ubiquinone-8: 2 protons), periplasmatic | Hydrogen [cytosol] + 2 H+ [cytosol] + Ubiquinone-8 [cytosol] -> 2 H+ [periplasm] + Ubiquinol-8 [cytosol] | several | - | - | -
NADH5: NADH dehydrogenase (ubiquinone-8 ) | H+ + NADH + Ubiquinone-8 -> NAD+ + Ubiquinol-8 | cytosol | 1.6.5.3 | Bacteroides_thetaiotaomicron_7330__.RAST.CDS.1736 | -
NADH6pp: NADH dehydrogenase (ubiquinone-8 & 3.5 protons), periplasmatic | 4.5 H+ [cytosol] + NADH [cytosol] + Ubiquinone-8 [cytosol] -> 3.5 H+ [periplasm] + NAD+ [cytosol] + Ubiquinol-8 [cytosol] | several | - | - | -
NADH8pp: NADH dehydrogenase (demethylmenaquinone-8 & 2.8 protons), periplasmatic | 2-Demethylmenaquinone 8 [cytosol] + 3.8 H+ [cytosol] + NADH [cytosol] -> 2-Demethylmenaquinol 8 [cytosol] + 2.8 H+ [periplasm] + NAD+ [cytosol] | several | - | - | -
NADH9: NADH dehydrogenase (demethylmenaquinone-8 & 0 protons) | 2-Demethylmenaquinone 8 + H+ + NADH -> 2-Demethylmenaquinol 8 + NAD+ | cytosol | 1.6.5.3 | Bacteroides_thetaiotaomicron_7330__.RAST.CDS.1736 | -
NTRIR5: Cytochrome c nitrite reductase | 6 Ferricytochrome c + 2 H2O + Ammonium <-> 6 Ferrocytochrome C + 8 H+ + Nitrite | cytosol | 1.7.2.2 | Bacteroides_thetaiotaomicron_7330__.RAST.CDS.1868 | -
CYTBD2pp: cytochrome oxidase bd (menaquinol-8: 2 protons), periplasmatic | 2 H+ [cytosol] + Menaquinol 8 [cytosol] + 0.5 O2 [cytosol] -> H2O [cytosol] + 2 H+ [periplasm] + Menaquinone 8 [cytosol] | several | - | - | -
NADH10: NADH dehydrogenase (menaquinone-8 & 0 protons) | H+ + Menaquinone 8 + NADH -> Menaquinol 8 + NAD+ | cytosol | 1.6.5.3 | Bacteroides_thetaiotaomicron_7330__.RAST.CDS.1736 | -
NADH7pp: NADH dehydrogenase (menaquinone-8 & 2 protons), periplasmatic | 3 H+ [cytosol] + Menaquinone 8 [cytosol] + NADH [cytosol] -> 2 H+ [periplasm] + Menaquinol 8 [cytosol] + NAD+ [cytosol] | several | - | - | -
bio1 | 0.0030965 10-Formyltetrahydrofolate + 0.0030965 2-Demethylmenaquinone 8 + 0.0030965 5-Methyltetrahydrofolate + 0.0030965 acyl carrier protein + 0.025011 Peptidoglycan polymer (n subunits) + 0.0030965 Adenosylcobalamin + 0.42793 L-alanine + 0.0030965 S-Adenosyl-L-methionine + 0.2467 L-arginine + 0.20083 L-asparagine + 0.20083 L-aspartate + 40.1102 ATP + 0.0030965 calcium(2+) + 0.0030965 Chloride + 0.010648 cardiolipin (tetraoctadecanoyl, n-C18:0) + 0.010648 cardiolipin (14-methyl-hexadecanoyl, anteiso-C17) + 0.010648 cardiolipin (15-methyl-hexadecanoyl, iso-C17) + 0.0030965 CoA + 0.0030965 Co2+ + 0.025011 core oligosaccharide lipid A + 0.084104 CTP + 0.0030965 Cu2+ + 0.076147 L-cysteine + 0.018364 dATP + 0.01368 dCTP + 0.01368 dGTP + DNA replication + 0.02504 dTDP-L-rhamnose + 0.018364 dTTP + 0.0030965 FAD + 0.0030965 Fe2+ + 0.0030965 Fe3+ + 0.21909 L-glutamine + 0.21909 L-glutamate + 0.50987 Glycine + 0.0030965 Reduced glutathione + 0.13541 GTP + 35.5403 H2O + 0.079264 L-histidine + 0.2418 L-isoleucine + 0.0030965 potassium + 0.02504 KDO(2)-lipid IV(A) with laurate + 0.37539 L-leucine + 0.28544 L-lysine + 0.1278 L-methionine + 0.0030965 magnesium + 0.0030965 Mn2+ + 0.0030965 Menaquinone 8 + 0.0030965 NAD+ + 0.0030965 NADP+ + 0.010648 phosphatidylethanolamine (dioctadecanoyl, n-C18:0) + 0.010648 Phosphatidylethanolamine (14-methyl-hexadecanoyl, anteiso-C17) + 0.010648 Phosphatidylethanolamine (15-methyl-hexadecanoyl, iso-C17) + 0.010648 Phosphatidylglycerol (dioctadecanoyl, n-C18:0) + 0.010648 Phosphatidylglycerol (14-methyl-hexadecanoyl, anteiso-C17) + 0.010648 Phosphatidylglycerol (15-methyl-hexadecanoyl, iso-C17) + 0.15452 L-phenylalanine + 0.0030965 Protoheme + 0.18435 L-proline + Protein biosynthesis + 0.0030965 Putrescine + 0.0030965 Pyridoxal 5-phosphate + 0.0030965 Ubiquinone-8 + 0.0030965 Riboflavin + RNA transcription + 0.17946 L-serine + 0.0030965 Siroheme + 0.0030965 sulfate + 0.0030965 Spermidine + 0.0030965 5,6,7,8-Tetrahydrofolate + 0.0030965 Thiamine diphosphate + 0.21107 L-threonine + 0.047202 L-tryptophan + 0.12068 L-tyrosine + 0.025011 Undecaprenyl diphosphate + 0.090832 UTP + 0.35223 L-valine + 0.0030965 Zinc -> 0.025011 Peptidoglycan polymer (n-1 subunits) + 40 ADP + 0.0030965 apoprotein + Produced biomass + 0.0030965 Cobinamide + 0.0030965 5,6-Dimethylbenzimidazole + 40 H+ + 39.9969 phosphate + 0.48461 Diphosphate | cytosol | - | - | -